Organism: Eragrostis curvula
Source: MapMan bin assignment (PLAZA 5.0)

Genes assigned to this bin (1):
- EJB05_38481

MapMan bin: Cell cycle organisation > germline development > male germ cell division > transcription factor (DUO1)
Identifier: 13.7.1.1
Parent bin: Cell cycle organisation > germline development > male germ cell division
